# Pentose phosphate pathway - Pasteurellaceae bacterium NI1060
KEGG pathway pban00030
Organism: Pasteurellaceae bacterium NI1060 (Prokaryotes > Bacteria > other Gammaproteobacteria > unclassified Pasteurellaceae)
Genes are placed on KEGG's reference pathway by orthology. The organism may not use every step.
Only part of this genome's gene assignments is listed here.
Class: Metabolism > Carbohydrate metabolism

The pentose phosphate pathway is a process of glucose turnover that produces NADPH as reducing equivalents and pentoses as essential parts of nucleotides. There are two different phases in the pathway. One is irreversible oxidative phase in which glucose-6P is converted to ribulose-5P by oxidative decarboxylation, and NADPH is generated. The other is reversible non-oxidative phase in which phosphorylated sugars are interconverted to generate xylulose-5P, ribulose-5P, and ribose-5P. Phosphoribosyl pyrophosphate (PRPP) formed from ribose-5P is an activated compound used in the biosynthesis of histidine and purine/pyrimidine nucleotides. This pathway map also shows the Entner-Doudoroff pathway where 6-P-gluconate is dehydrated and then cleaved into pyruvate and glyceraldehyde-3P.

## Pentose phosphate pathway (Pentose phosphate cycle) (module M00004, complete in this genome)
1. beta-D-Glucose 6-phosphate => D-Glucono-1,5-lactone 6-phosphate. beta-D-Glucose 6-phosphate + NADP+ <=> D-Glucono-1,5-lactone 6-phosphate + NADPH + H+ (R02736, EC 1.1.1.363, 1.1.1.49). Catalysed by glucose-6-phosphate 1-dehydrogenase: AC062_0848. Alternatively: beta-D-Glucose 6-phosphate + NAD+ <=> D-Glucono-1,5-lactone 6-phosphate + NADH + H+ (R10907, EC 1.1.1.363). Catalysed by glucose-6-phosphate 1-dehydrogenase: AC062_0848.
2. D-Glucono-1,5-lactone 6-phosphate => 6-Phospho-D-gluconate. D-Glucono-1,5-lactone 6-phosphate + H2O <=> 6-Phospho-D-gluconate (R02035, EC 3.1.1.31). Catalysed by 6-phosphogluconolactonase: AC062_0847.
3. 6-Phospho-D-gluconate => D-Ribulose 5-phosphate. 6-Phospho-D-gluconate + NADP+ <=> D-Ribulose 5-phosphate + CO2 + NADPH + H+ (R01528, EC 1.1.1.44). Catalysed by 6-phosphogluconate dehydrogenase: AC062_0843. Alternatively: 6-Phospho-D-gluconate + NAD+ <=> D-Ribulose 5-phosphate + CO2 + NADH + H+ (R10221, EC 1.1.1.343). Catalysed by 6-phosphogluconate dehydrogenase: AC062_0843.
4. D-Ribulose 5-phosphate <=> D-Xylulose 5-phosphate (R01529, EC 5.1.3.1). Catalysed by ribulose-phosphate 3-epimerase: AC062_0840.
5. From the product of step 3: D-Ribulose 5-phosphate <=> D-Ribose 5-phosphate. D-Ribose 5-phosphate <=> D-Ribulose 5-phosphate (R01056, EC 5.3.1.6). Catalysed by ribose 5-phosphate isomerase A: AC062_0835.
6. D-Ribose 5-phosphate + D-Xylulose 5-phosphate <=> Sedoheptulose 7-phosphate + D-Glyceraldehyde 3-phosphate. Sedoheptulose 7-phosphate + D-Glyceraldehyde 3-phosphate <=> D-Ribose 5-phosphate + D-Xylulose 5-phosphate (R01641, EC 2.2.1.1). Catalysed by transketolase: AC062_1717.
7. Sedoheptulose 7-phosphate + D-Glyceraldehyde 3-phosphate <=> D-Erythrose 4-phosphate + D-Fructose 6-phosphate (R08575, EC 2.2.1.2). Catalysed by transaldolase: AC062_1109.
8. D-Erythrose 4-phosphate + D-Xylulose 5-phosphate <=> D-Fructose 6-phosphate + D-Glyceraldehyde 3-phosphate. D-Fructose 6-phosphate + D-Glyceraldehyde 3-phosphate <=> D-Erythrose 4-phosphate + D-Xylulose 5-phosphate (R01067, EC 2.2.1.1). Catalysed by transketolase: AC062_1717.
9. D-Fructose 6-phosphate <=> alpha-D-Glucose 6-phosphate. alpha-D-Glucose 6-phosphate <=> D-Fructose 6-phosphate (R13199, EC 5.3.1.9). Catalysed by glucose-6-phosphate isomerase: AC062_0076.
10. alpha-D-Glucose 6-phosphate <=> beta-D-Glucose 6-phosphate (R02739, EC 5.3.1.9). Catalysed by glucose-6-phosphate isomerase: AC062_0076.

## Formaldehyde assimilation, ribulose monophosphate pathway (module M00345, partly present)
1. D-Ribulose 5-phosphate + Formaldehyde <=> D-arabino-Hex-3-ulose 6-phosphate. Reaction R05338.
2. D-arabino-Hex-3-ulose 6-phosphate <=> D-Fructose 6-phosphate. Reaction R05339.
3. D-Fructose 6-phosphate => D-Fructose 1,6-bisphosphate. ATP + D-Fructose 6-phosphate <=> ADP + D-Fructose 1,6-bisphosphate (R00756, EC 2.7.1.11). Catalysed by 6-phosphofructokinase 1: AC062_1661.
4. D-Fructose 1,6-bisphosphate <=> D-Glyceraldehyde 3-phosphate. D-Fructose 1,6-bisphosphate <=> Glycerone phosphate + D-Glyceraldehyde 3-phosphate (R01068, EC 4.1.2.13). Catalysed by fructose-bisphosphate aldolase, class II: AC062_1311.

## Further reactions
  2-Dehydro-3-deoxy-6-phospho-D-gluconate <=> D-Glyceraldehyde 3-phosphate + Pyruvate (R05605, EC 4.1.2.14). Catalysed by 2-dehydro-3-deoxyphosphogluconate aldolase / (4S)-4-hydroxy-2-oxoglutarate aldolase: AC062_1883.
  D-Ribose 5-phosphate <=> 5-Phospho-alpha-D-ribose 1-diphosphate. ATP + D-Ribose 5-phosphate <=> AMP + 5-Phospho-alpha-D-ribose 1-diphosphate (R01049, EC 2.7.6.1). Catalysed by ribose-phosphate pyrophosphokinase: AC062_0057.
  2-Dehydro-3-deoxy-D-gluconate => 2-Dehydro-3-deoxy-6-phospho-D-gluconate. ATP + 2-Dehydro-3-deoxy-D-gluconate <=> ADP + 2-Dehydro-3-deoxy-6-phospho-D-gluconate (R01541, EC 2.7.1.45). Catalysed by 2-dehydro-3-deoxygluconokinase: AC062_1880.
  D-Fructose 1,6-bisphosphate => D-Fructose 6-phosphate. D-Fructose 1,6-bisphosphate + H2O <=> D-Fructose 6-phosphate + Orthophosphate (R00762, EC 3.1.3.11). Catalysed by fructose-1,6-bisphosphatase II: AC062_1028; fructose-1,6-bisphosphatase I: AC062_0116.
  alpha-D-Glucose 6-phosphate <=> beta-D-Fructose 6-phosphate (R02740, EC 5.3.1.9). Catalysed by glucose-6-phosphate isomerase: AC062_0076.
  D-Gluconic acid => 6-Phospho-D-gluconate. ATP + D-Gluconic acid <=> ADP + 6-Phospho-D-gluconate (R01737, EC 2.7.1.12). Catalysed by gluconokinase: AC062_1912.
  D-Ribose <=> D-Ribose 5-phosphate. ATP + D-Ribose <=> ADP + D-Ribose 5-phosphate (R01051, EC 2.7.1.15). Catalysed by ribokinase: AC062_1000.
  Deoxyribose <=> 2-Deoxy-D-ribose 5-phosphate. 2-Deoxy-D-ribose 5-phosphate + ADP <=> Deoxyribose + ATP (R02750, EC 2.7.1.15, 2.7.1.229). Catalysed by ribokinase: AC062_1000; deoxyribokinase: AC062_1214.

## Modules complete in this genome
  Pentose phosphate pathway (Pentose phosphate cycle) (M00004)
  PRPP biosynthesis, ribose-5P => PRPP (M00005)
  Pentose phosphate pathway, oxidative phase, glucose-6P => ribulose-5P (M00006)
  Pentose phosphate pathway, non-oxidative phase, fructose-6P => ribose-5P (M00007)
